MapMan bin: Protein translocation > chloroplast > outer envelope TOC translocation system > regulatory kinase (KOG1)
Species: Acer truncatum
Database: MapMan bin assignment (PLAZA 5.0)
Identifier: 23.1.2.6
Parent bin: Protein translocation > chloroplast > outer envelope TOC translocation system

Genes assigned to this bin (2):
- Atru.chr1.2914
- Atru.chr7.2442
